# Thiamine metabolism - Caldichromatium japonicum
KEGG pathway cjap00730
Organism: Caldichromatium japonicum (Prokaryotes > Bacteria > other Gammaproteobacteria > Caldichromatium)
Derived from the reference map by orthology, which does not show that the pathway is active here.
Class: Metabolism > Metabolism of cofactors and vitamins

[Thiamine biosynthesis, prokaryotes, AIR (+ DXP/glycine) => TMP/TPP (module M00895, partly present)]
Step 1: Sulfur-carrier protein => Adenylyl-[sulfur-carrier protein]. Reaction R07459. No gene is listed for this step.
Step 2: Adenylyl-[sulfur-carrier protein] => Thiocarboxy-[sulfur-carrier protein]. Reaction R07461. No gene is listed for this step.
Step 3: New starting compound: Glycine => Iminoglycine. Glycine + Oxygen <=> Iminoglycine + Hydrogen peroxide (R07463, EC 1.4.3.19). Catalysed by glycine oxidase: thiO (GWK36_01175).
Step 4: 1-Deoxy-D-xylulose 5-phosphate + Iminoglycine + Thiocarboxy-[sulfur-carrier protein] => 2-[(2R,5Z)-2-Carboxy-4-methylthiazol-5(2H)-ylidene]ethyl phosphate. 1-Deoxy-D-xylulose 5-phosphate + Iminoglycine + Thiocarboxy-[sulfur-carrier protein] <=> 2-[(2R,5Z)-2-Carboxy-4-methylthiazol-5(2H)-ylidene]ethyl phosphate + Sulfur-carrier protein + 2 H2O (R10247, EC 2.8.1.10). Catalysed by thiazole synthase: GWK36_12230.
Step 5: 2-[(2R,5Z)-2-Carboxy-4-methylthiazol-5(2H)-ylidene]ethyl phosphate => 2-(2-Carboxy-4-methylthiazol-5-yl)ethyl phosphate. Reaction R09977. No gene is listed for this step.
Step 6: New starting compound: Aminoimidazole ribotide => 4-Amino-2-methyl-5-(phosphooxymethyl)pyrimidine. Aminoimidazole ribotide + S-Adenosyl-L-methionine <=> 4-Amino-2-methyl-5-(phosphooxymethyl)pyrimidine + 5'-Deoxyadenosine + L-Methionine + Formate + CO (R03472, EC 4.1.99.17). Catalysed by phosphomethylpyrimidine synthase: thiC (GWK36_09755).
Step 7: 4-Amino-2-methyl-5-(phosphooxymethyl)pyrimidine => 4-Amino-5-hydroxymethyl-2-methylpyrimidine diphosphate. ATP + 4-Amino-2-methyl-5-(phosphooxymethyl)pyrimidine <=> ADP + 4-Amino-5-hydroxymethyl-2-methylpyrimidine diphosphate (R04509, EC 2.7.4.7). Catalysed by hydroxymethylpyrimidine/phosphomethylpyrimidine kinase: GWK36_12270.
Step 8: 4-Amino-5-hydroxymethyl-2-methylpyrimidine diphosphate + 2-(2-Carboxy-4-methylthiazol-5-yl)ethyl phosphate => Thiamin monophosphate. 4-Amino-5-hydroxymethyl-2-methylpyrimidine diphosphate + 2-(2-Carboxy-4-methylthiazol-5-yl)ethyl phosphate <=> Thiamin monophosphate + Diphosphate + CO2 (R10712, EC 2.5.1.3). Catalysed by thiamine-phosphate pyrophosphorylase: GWK36_12275.
Step 9: Thiamin monophosphate => Thiamin diphosphate. ATP + Thiamin monophosphate <=> ADP + Thiamin diphosphate (R00617, EC 2.7.4.16). Catalysed by thiamine-monophosphate kinase: thiL (GWK36_04955).

[Thiamine salvage pathway, HMP/HET => TMP (module M00899, partly present)]
Step 1: 5-(2-Hydroxyethyl)-4-methylthiazole => 4-Methyl-5-(2-phosphooxyethyl)thiazole. Reaction R04448. No gene is listed for this step.
Step 2: New starting compound: 4-Amino-5-hydroxymethyl-2-methylpyrimidine => 4-Amino-2-methyl-5-(phosphooxymethyl)pyrimidine. ATP + 4-Amino-5-hydroxymethyl-2-methylpyrimidine <=> ADP + 4-Amino-2-methyl-5-(phosphooxymethyl)pyrimidine (R03471, EC 2.7.1.49). Catalysed by hydroxymethylpyrimidine/phosphomethylpyrimidine kinase: GWK36_12270.
Step 3: 4-Amino-2-methyl-5-(phosphooxymethyl)pyrimidine => 4-Amino-5-hydroxymethyl-2-methylpyrimidine diphosphate. Reaction R04509 (GWK36_12270), as in step 7 of module M00895.
Step 4: 4-Amino-5-hydroxymethyl-2-methylpyrimidine diphosphate + 4-Methyl-5-(2-phosphooxyethyl)thiazole => Thiamin monophosphate. 4-Amino-5-hydroxymethyl-2-methylpyrimidine diphosphate + 4-Methyl-5-(2-phosphooxyethyl)thiazole <=> Diphosphate + Thiamin monophosphate (R03223, EC 2.5.1.3). Catalysed by thiamine-phosphate pyrophosphorylase: GWK36_12275.

[Further reactions]
Thiamin monophosphate => Thiamine. Thiamin monophosphate + H2O <=> Thiamine + Orthophosphate (R02135, EC 3.1.3.100). Catalysed by ribosome biogenesis GTPase / thiamine phosphate phosphatase: rsgA (GWK36_09095).
Thiamin diphosphate => Thiamin monophosphate. Thiamin diphosphate + H2O <=> Thiamin monophosphate + Orthophosphate (R00615, EC 3.6.1.-). Catalysed by ribosome biogenesis GTPase / thiamine phosphate phosphatase: rsgA.
Thiamin diphosphate => Thiamin triphosphate. Thiamin diphosphate + ADP <=> Thiamin triphosphate + AMP (R11319, EC 2.7.4.3). Catalysed by adenylate kinase: GWK36_04435.
D-Glyceraldehyde 3-phosphate + Pyruvate => 1-Deoxy-D-xylulose 5-phosphate. Pyruvate + D-Glyceraldehyde 3-phosphate <=> 1-Deoxy-D-xylulose 5-phosphate + CO2 (R05636, EC 2.2.1.7). Catalysed by 1-deoxy-D-xylulose-5-phosphate synthase: GWK36_05620.
[Enzyme]-cysteine + L-Cysteine => [Enzyme]-S-sulfanylcysteine. [Enzyme]-cysteine + L-Cysteine <=> [Enzyme]-S-sulfanylcysteine + L-Alanine (R07460, EC 2.8.1.7). Catalysed by cysteine desulfurase: nifS (GWK36_11970).
